Organism: Aquibacillus halophilus. Proteins placed by automatic annotation (unreviewed entries).

Sub-pathway: FMN from riboflavin (ATP route)
Step 1 of 1: riboflavin kinase (EC 2.7.1.26); FAD synthase (EC 2.7.7.2). Genes: GH741_06380 (A0A6A8DCP6)
  riboflavin + ATP = FMN + ADP + H(+) [RHEA:14357]
  FMN + ATP + H(+) = FAD + diphosphate [RHEA:17237]

Pathway: FMN biosynthesis (cofactor biosynthesis) in Aquibacillus halophilus.
